L-arginine degradation via AST pathway in Paraburkholderia dioscoreae

Class: Amino-acid degradation. Proteins placed by automatic annotation (unreviewed entries).

Sub-pathway: L-glutamate and succinate from L-arginine
Step 2 of 5: N-succinylarginine dihydrolase (EC 3.5.3.23). Genes: astB (PDMSB3_1572, A0A5Q4ZER5)
  N(2)-succinyl-L-arginine + 2 H2O + 2 H(+) = N(2)-succinyl-L-ornithine + 2 NH4(+) + CO2 [RHEA:19533]
Step 4 of 5: succinylglutamate-semialdehyde dehydrogenase (EC 1.2.1.71). Genes: astD (PDMSB3_1571, A0A5Q4ZC68)
  N-succinyl-L-glutamate 5-semialdehyde + NAD(+) + H2O = N-succinyl-L-glutamate + NADH + 2 H(+) [RHEA:10812]
Step 5 of 5: succinylglutamate desuccinylase (EC 3.5.1.96). Genes: astE (PDMSB3_1573, A0A5Q4Z694)
  N-succinyl-L-glutamate + H2O = L-glutamate + succinate [RHEA:15169]
